One subsystem of EMBL GEMs Corynebacterium maris DSM 45190, a genome-scale metabolic model of Corynebacterium maris DSM 45190: 3 reactions and 2 genes.
The model file names no subsystems; reactions are grouped by the subsystem or pathway that their identifiers have in BiGG, VMH, KEGG or MetaCyc, so a group may be only a fragment of its pathway.

1. Carboxylic acid dissociation
   CO2 + H2O ⇌ Carbonic acid  (cytosol)
   Genes: WP_052337769.1

2. Nitric oxide dioxygenase, EC 1.14.12.17
   NADH + 2 Nitric oxide + 2 O2 → H+ + NAD+ + 2 Nitrate  (cytosol)
   Genes: WP_020935647.1

3. Nitric oxide dioxygenase, EC 1.14.12.17
   NADPH + 2 Nitric oxide + 2 O2 → H+ + NADP+ + 2 Nitrate  (cytosol)
   Genes: WP_020935647.1

Subsystem: Nitrogen metabolism